GMP biosynthesis via salvage pathway in Dickeya chrysanthemi Ech1591

Class: Purine metabolism. Proteins placed by automatic annotation (unreviewed entries).

Sub-pathway: GMP from guanine
Step 1 of 1: hypoxanthine phosphoribosyltransferase (EC 2.4.2.8); xanthine phosphoribosyltransferase (EC 2.4.2.22). Genes: gpt (Dd1591_0897, C6CMK2)
  GMP + diphosphate = guanine + 5-phospho-alpha-D-ribose 1-diphosphate [RHEA:25424]
  IMP + diphosphate = hypoxanthine + 5-phospho-alpha-D-ribose 1-diphosphate [RHEA:17973]
  XMP + diphosphate = xanthine + 5-phospho-alpha-D-ribose 1-diphosphate [RHEA:10800]
